Protein homeostasis > protein repair > protein-L-isoaspartate methyltransferase
Zea mays, MapMan bin assignment (MapMan store resource 537)

Identifier: 19.6.1
Parent bin: Protein homeostasis > protein repair

Genes assigned to this bin (1):
- LOC100193019 (protein-L-isoaspartate O-methyltransferase)
